Organism: Nonomuraea jabiensis. Proteins placed by automatic annotation (unreviewed entries).

Member: diacylglycerol O-acyltransferase (EC 2.3.1.20). Genes: HD596_010396 (A0A7W9LH63), HD596_011360 (A0A7W9LI53)
  an acyl-CoA + a 1,2-diacyl-sn-glycerol = a triacyl-sn-glycerol + CoA [RHEA:10868]

Pathway: triacylglycerol biosynthesis (glycerolipid metabolism) in Nonomuraea jabiensis.
